Organism: Ceratophyllum demersum
Source: MapMan bin assignment (PLAZA 5.0)

Genes assigned to this bin (3):
- CDE08G1272
- CDE09G0489
- CDE09G1401

MapMan bin: Protein homeostasis > autophagy > nucleation complexes > complex-II component VPS38/UVRAG
Identifier: 19.3.2.6
Parent bin: Protein homeostasis > autophagy > nucleation complexes
